A KEGG organism pathway
Organism: Anarhichas minor (spotted wolffish) (Eukaryotes > Animals > Fishes > other Teleostei)
Projected from a reference pathway through KEGG orthologs, so not all of it need apply to this organism.
Only part of this genome's gene assignments is listed here.

[Interactions and regulation (reference wiring, genes placed by orthology)]
  plcb1l group (plcb1l, plcb4b, plcb3, plcb2, 142964051 [PLCB]) is linked to prkcab/prkcaa/prkcg via Diacylglycerol.
  L-Glutamate is linked to grm5b/grm5a, grm2b group (grm2b, grm2a, grm3, grm6a, grm6b, grm7, 142959493 [GRM7]), grin2aa group (grin2aa, grin2ca, grin2db, 142968507 [GRIN3B], 142951387 [GRIN2C]), gria2b group (gria2b, gria4a, 142949980 [GRIA2], 142960538 [GRIA4]), grik1a group (grik1a, grik2, grik3, grik4, grik5, 142959566 [GRIK1], 142941721 [GRIK2], 142931623 [GRIK5]) and slc1a3a group (slc1a3a, slc1a7a, slc1a7b, slc1a8b, 142935280 [SLC1A3], 142935109 [SLC1A7]) (relation type not given).
  grm5b/grm5a activates gnas/142970364 [GNAS].
  gnas/142970364 [GNAS] activates adcy1a group (adcy1a, adcy2a, adcy3a, adcy5, adcy7, adcy8, 142956821 [ADCY1], 142931434 [ADCY2], 142942402 [ADCY3], 142941888 [ADCY8]).
  adcy1a group is linked to prkacaa group (prkacaa, prkacba, prkacbb, 142948413 [PKA]) via 3',5'-Cyclic AMP.
  grm2b group activates gnb5b group (gnb5b, gnb5a, gnai3, gnai2b, gnai1, gnb1b, gng7, gng10, gng12b, 142947378 [GNAI], 142970401 [GNAI], 142951519 [GNB1], 142944933 [GNG12]).
  gnb5b group inhibits adcy1a group.
  Calcium cation/Sodium cation is linked to grin2aa group (relation type not given).
  Sodium cation is linked to gria2b group (relation type not given).
  L-Adrenaline/L-Noradrenaline is linked to adra1d, adrb1, adra2a/adra2b and slc6a2 (relation type not given).
  adra2a/adra2b activates gnb5b group.
  adrb1 activates gnas/142970364 [GNAS].
  L-Adrenaline/L-Noradrenaline is linked to slc18a2/142939267 [SLC18A1_2] (relation type not given).
  Sodium cation/Calcium cation is linked to grik1a group (relation type not given).
  L-Glutamate is linked to slc17a7a group (slc17a7a, slc17a8, slc17a6b, 142947564 [SLC17A6_7_8], 142951728 [SLC17A6_7_8]) (relation type not given).
  Histamine is linked to hrh1 (relation type not given).
  Histamine is linked to slc18a2/142939267 [SLC18A1_2] (relation type not given).
  4-Aminobutanoate is linked to gabra5 group (gabra5, gabra3, gabra6b, gabra1, gabra4, gabra2b, gabrb3, gabrb2b, gabrb2a, gabrb1, gabrd, gabrg3, gabrg2, gabrzb, gabrp, gabrb4, 142953020 [GABRA], 142953019 [GABRB], 142952718 [GABRG]) and 142970260 [SLC6A13] (relation type not given).
  Glycine is linked to 142949965 [GLRA3] and slc6a5/slc6a9 (relation type not given).
  Cl- is linked to 142949965 [GLRA3] (relation type not given).
  4-Aminobutanoate is linked to slc32a1/142948628 [SLC32A] (relation type not given).
  ATP/ADP/UTP is linked to p2ry1/p2ry2.1 (relation type not given).
  Acetylcholine is linked to chrm3a, chrm2a and chrna7a group (chrna7a, chrna11, chrnb5b, chrnb2, 142948675 [CHRNA7], 142963162 [CHRNA7]) (relation type not given).
  chrm2a activates gnb5b group.
  Glycine is linked to slc32a1/142948628 [SLC32A] (relation type not given).
  ATP is linked to p2rx2 group (p2rx2, p2rx3b, p2rx3a, p2rx5) (relation type not given).
  ATP is linked to adora1b/142954665 [ADORA1] (relation type not given).
  adora1b/142954665 [ADORA1] activates gnas/142970364 [GNAS].
  Adenosine is linked to adora2b (relation type not given).
  adora2b activates gnb5b group.
  Sodium cation/Calcium cation is linked to p2rx2 group (relation type not given).
  ache is linked to chata/chatb via Choline.
  Sodium cation/Calcium cation is linked to chrna7a group (relation type not given).
  mc4r activates gnas/142970364 [GNAS].
  Dopamine is linked to drd1b/drd1a, drd2a group (drd2a, drd2l, drd3, drd4b, 142947815 [DRD4]) and slc6a3 (relation type not given).
  drd2a group activates gnb5b group.
  gnb5b group inhibits adcy5.
  gnas/142956044 [GNAL]/142970364 [GNAS] activates adcy5.
  adcy5 is linked to prkacaa group via 3',5'-Cyclic AMP.
  Dopamine is linked to slc18a2/142939267 [SLC18A1_2] (relation type not given).
  oprd1b/oprd1a/oprm1 activates gnb5b group.
  Serotonin is linked to htr2cl1/htr2aa, htr6, htr1ab group (htr1ab, htr1aa, htr1fa, htr1b, htr1d, htr5ab, 142942208 [HTR1]) and slc6a4b/slc6a4a (relation type not given).
  htr1ab group activates gnb5b group.
  htr6 activates gnas/142970364 [GNAS].
  Serotonin is linked to slc18a2/142939267 [SLC18A1_2] (relation type not given).

[Genes]
  chata (142933202): choline O-acetyltransferase [K00623; EC 2.3.1.6]
  chatb (142951590): choline O-acetyltransferase [K00623; EC 2.3.1.6]
  ache (142945921): acetylcholinesterase [K01049; EC 3.1.1.7]
  prkcab (142944856): classical protein kinase C alpha type [K02677; EC 2.7.11.13]
  prkcaa (142948351): classical protein kinase C alpha type [K02677; EC 2.7.11.13]
  chrm2a (142971159): muscarinic acetylcholine receptor M2 [K04130]
  chrm3a (142931772): muscarinic acetylcholine receptor M3 [K04131]
  adra1d (142949984): adrenergic receptor alpha-1D [K04137]
  adra2a (142948381): adrenergic receptor alpha-2A [K04138]
  adra2b (142957577): adrenergic receptor alpha-2B [K04139]
  adrb1 (142951888): adrenergic receptor beta-1 [K04141]
  drd1b (142960459): dopamine receptor D1 [K04144]
  drd1a (142963246): dopamine receptor D1 [K04144]
  drd2a (142959185): dopamine receptor D2 [K04145]
  drd2l (142965774): dopamine receptor D2 [K04145]
  drd3 (142937468): dopamine receptor D3 [K04146]
  drd4b (142934148): dopamine receptor D4 [K04147]
  142947815: dopamine receptor D4 [K04147]
  hrh1 (142970327): histamine receptor H1 [K04149]
  htr1ab (142935385): 5-hydroxytryptamine receptor 1 [K04153]
  142942208: 5-hydroxytryptamine receptor 1 [K04153]
  htr1aa (142957575): 5-hydroxytryptamine receptor 1 [K04153]
  htr1fa (142963499): 5-hydroxytryptamine receptor 1 [K04153]
  htr1b (142968273): 5-hydroxytryptamine receptor 1 [K04153]
  htr1d (142968411): 5-hydroxytryptamine receptor 1 [K04153]
  htr2cl1 (142950765): 5-hydroxytryptamine receptor 2 [K04157]
  htr2aa (142971635): 5-hydroxytryptamine receptor 2 [K04157]
  htr5ab (142937307): 5-hydroxytryptamine receptor 5 [K04161]
  htr6 (142954466): 5-hydroxytryptamine receptor 6 [K04162]
  mc4r (142937491): melanocortin 4 receptor [K04202]
  oprd1b (142969331): delta-type opioid receptor [K04213]
  oprd1a (142972132): delta-type opioid receptor [K04213]
  oprm1 (142931668): mu-type opioid receptor [K04215]
  adora1b (142949127): adenosine receptor A1 [K04265]
  142954665: adenosine receptor A1 [K04265]
  adora2b (142960245): adenosine receptor A2b [K04267]
  p2ry2.1 (142959564): P2Y purinoceptor 2 [K04269]
  p2ry1 (142959508): P2Y purinoceptor 1 [K04270]
  prkacaa (142944750): protein kinase A [K04345; EC 2.7.11.11]
  prkacba (142946628): protein kinase A [K04345; EC 2.7.11.11]
  142948413: protein kinase A [K04345; EC 2.7.11.11]
  prkacbb (142956234): protein kinase A [K04345; EC 2.7.11.11]
  gng12b (142935090): guanine nucleotide-binding protein G(I)/G(S)/G(O) subunit gamma-12 [K04347]
  142944933: guanine nucleotide-binding protein G(I)/G(S)/G(O) subunit gamma-12 [K04347]
  142951519: guanine nucleotide-binding protein G(I)/G(S)/G(T) subunit beta-1 [K04536]
  gnb1b (142970709): guanine nucleotide-binding protein G(I)/G(S)/G(T) subunit beta-1 [K04536]
  gnb5b (142933806): guanine nucleotide-binding protein subunit beta-5 [K04539]
  gnb5a (142947579): guanine nucleotide-binding protein subunit beta-5 [K04539]
  gng7 (142968361): guanine nucleotide-binding protein G(I)/G(S)/G(O) subunit gamma-7 [K04543]
  gng10 (142946656): guanine nucleotide-binding protein G(I)/G(S)/G(O) subunit gamma-10 [K04545]
  grm5b (142959061): metabotropic glutamate receptor 5 [K04604]
  grm5a (142960113): metabotropic glutamate receptor 5 [K04604]
  grm2b (142970398): metabotropic glutamate receptor 2 [K04605]
  grm2a (142970407): metabotropic glutamate receptor 2 [K04605]
  grm3 (142948005): metabotropic glutamate receptor 3 [K04606]
  grm6a (142932472): metabotropic glutamate receptor 6 [K04608]
  grm6b (142954616): metabotropic glutamate receptor 6 [K04608]
  grm7 (142954832): metabotropic glutamate receptor 7 [K04609]
  142959493: metabotropic glutamate receptor 7 [K04609]
  142947378: guanine nucleotide-binding protein G(i) subunit alpha [K04630]
  gnai3 (142953468): guanine nucleotide-binding protein G(i) subunit alpha [K04630]
  142970401: guanine nucleotide-binding protein G(i) subunit alpha [K04630]
  gnai2b (142970621): guanine nucleotide-binding protein G(i) subunit alpha [K04630]
  gnai1 (142971107): guanine nucleotide-binding protein G(i) subunit alpha [K04630]
  gnas (142952062): guanine nucleotide-binding protein G(s) subunit alpha [K04632]
  142970364: guanine nucleotide-binding protein G(s) subunit alpha [K04632]
  142956044: guanine nucleotide-binding protein G(olf) subunit alpha [K04633]
  chrna7a (142934230): nicotinic acetylcholine receptor alpha-7 [K04809]
  142948675: nicotinic acetylcholine receptor alpha-7 [K04809]
  142963162: nicotinic acetylcholine receptor alpha-7 [K04809]
  chrna11 (142965434): nicotinic acetylcholine receptor alpha-7 [K04809]
  chrnb5b (142962609): nicotinic acetylcholine receptor beta-2 [K04813]
  chrnb2 (142969422): nicotinic acetylcholine receptor beta-2 [K04813]
  slc6a2 (142933788): solute carrier family 6 (neurotransmitter transporter, noradrenalin) member 2 [K05035]
  slc6a3 (142938144): solute carrier family 6 (neurotransmitter transporter, dopamine) member 3 [K05036]
  slc6a4b (142957607): solute carrier family 6 (neurotransmitter transporter, serotonin) member 4 [K05037]
  slc6a4a (142959143): solute carrier family 6 (neurotransmitter transporter, serotonin) member 4 [K05037]
  slc6a5 (142934176): solute carrier family 6 (neurotransmitter transporter, glycine) member 5/9 [K05038]
  slc6a9 (142956210): solute carrier family 6 (neurotransmitter transporter, glycine) member 5/9 [K05038]
  142970260: sodium- and chloride-dependent GABA transporter 2-like isoform X1 [K05046]
  gabra5 (142938274): gamma-aminobutyric acid receptor subunit alpha [K05175]
  142953020: gamma-aminobutyric acid receptor subunit alpha [K05175]
  gabra3 (142959872): gamma-aminobutyric acid receptor subunit alpha [K05175]
  gabra6b (142960140): gamma-aminobutyric acid receptor subunit alpha [K05175]
  gabra1 (142960663): gamma-aminobutyric acid receptor subunit alpha [K05175]
  gabra4 (142963170): gamma-aminobutyric acid receptor subunit alpha [K05175]
  gabra2b (142963173): gamma-aminobutyric acid receptor subunit alpha [K05175]
  gabrb3 (142938275): gamma-aminobutyric acid receptor subunit beta [K05181]
  142953019: gamma-aminobutyric acid receptor subunit beta [K05181]
  gabrb2b (142960112): gamma-aminobutyric acid receptor subunit beta [K05181]
  gabrb2a (142962841): gamma-aminobutyric acid receptor subunit beta [K05181]
  gabrb1 (142968602): gamma-aminobutyric acid receptor subunit beta [K05181]
  gabrd (142948536): gamma-aminobutyric acid receptor subunit delta [K05184]
  gabrg3 (142938255): gamma-aminobutyric acid receptor subunit gamma [K05186]
  142952718: gamma-aminobutyric acid receptor subunit gamma [K05186]
  gabrg2 (142960608): gamma-aminobutyric acid receptor subunit gamma [K05186]
  gabrzb (142932816): gamma-aminobutyric acid receptor subunit pi [K05189]
  gabrp (142962727): gamma-aminobutyric acid receptor subunit pi [K05189]
  gabrb4 (142960095): gamma-aminobutyric acid receptor subunit theta [K05192]
  142949965: glycine receptor alpha-3 [K05195]
  142949980: glutamate receptor 2 [K05198]
  gria2b (142962552): glutamate receptor 2 [K05198]
  gria4a (142959318): glutamate receptor 4 [K05200]
  142960538: glutamate receptor 4 [K05200]
  142959566: glutamate receptor, ionotropic kainate 1 [K05201]
  grik1a (142960050): glutamate receptor, ionotropic kainate 1 [K05201]
  142941721: glutamate receptor, ionotropic kainate 2 [K05202]
  grik2 (142964845): glutamate receptor, ionotropic kainate 2 [K05202]
  grik3 (142965762): glutamate receptor, ionotropic kainate 3 [K05203]
  grik4 (142959094): glutamate receptor, ionotropic kainate 4 [K05204]
  142931623: glutamate receptor, ionotropic kainate 5 [K05205]
  grik5 (142969221): glutamate receptor, ionotropic kainate 5 [K05205]
  grin2aa (142945134): glutamate receptor ionotropic, NMDA 2A [K05209]
  grin2ca (142945190): glutamate receptor ionotropic, NMDA 2C [K05211]
  142951387: glutamate receptor ionotropic, NMDA 2C [K05211]
  grin2db (142969313): glutamate receptor ionotropic, NMDA 2D [K05212]
  142968507: glutamate receptor ionotropic, NMDA 3B [K05214]
  p2rx2 (142957656): P2X purinoceptor 2 [K05216]
  p2rx3b (142949428): P2X purinoceptor 3 [K05217]
  p2rx3a (142962850): P2X purinoceptor 3 [K05217]
  p2rx5 (142960242): P2X purinoceptor 5 [K05219]
  142935280: solute carrier family 1 (glial high affinity glutamate transporter), member 3 [K05614]
  slc1a3a (142957379): solute carrier family 1 (glial high affinity glutamate transporter), member 3 [K05614]
  142935109: solute carrier family 1 (glutamate transporter), member 7 [K05618]
  slc1a7a (142956797): solute carrier family 1 (glutamate transporter), member 7 [K05618]
  slc1a7b (142967871): solute carrier family 1 (glutamate transporter), member 7 [K05618]
  slc1a8b (142968693): solute carrier family 1 (glutamate transporter), member 7 [K05618]
  plcb1l (142941824): phosphatidylinositol phospholipase C, beta [K05858; EC 3.1.4.11]
  plcb4b (142942064): phosphatidylinositol phospholipase C, beta [K05858; EC 3.1.4.11]
  plcb3 (142945980): phosphatidylinositol phospholipase C, beta [K05858; EC 3.1.4.11]
  142964051: phosphatidylinositol phospholipase C, beta [K05858; EC 3.1.4.11]
  plcb2 (142968367): phosphatidylinositol phospholipase C, beta [K05858; EC 3.1.4.11]
  adcy1a (142947052): adenylate cyclase 1 [K08041; EC 4.6.1.1]
  142956821: adenylate cyclase 1 [K08041; EC 4.6.1.1]
  142931434: adenylate cyclase 2 [K08042; EC 4.6.1.1]
  adcy2a (142938147): adenylate cyclase 2 [K08042; EC 4.6.1.1]
  142942402: adenylate cyclase 3 [K08043; EC 4.6.1.1]
  adcy3a (142964837): adenylate cyclase 3 [K08043; EC 4.6.1.1]
  adcy5 (142943529): adenylate cyclase 5 [K08045; EC 4.6.1.1]
  adcy7 (142933826): adenylate cyclase 7 [K08047; EC 4.6.1.1]
  142941888: adenylate cyclase 8 [K08048; EC 4.6.1.1]
  adcy8 (142955958): adenylate cyclase 8 [K08048; EC 4.6.1.1]
  slc18a2 (142932896): MFS transporter, DHA1 family, solute carrier family 18 (vesicular amine transporter), member A1/2 [K08155]
  142939267: MFS transporter, DHA1 family, solute carrier family 18 (vesicular amine transporter), member A1/2 [K08155]
  slc17a7a (142937890): MFS transporter, ACS family, solute carrier family 17 (sodium-dependent inorganic phosphate cotransporter), member 6/7/8 [K12302]
  slc17a8 (142947364): MFS transporter, ACS family, solute carrier family 17 (sodium-dependent inorganic phosphate cotransporter), member 6/7/8 [K12302]
  142947564: MFS transporter, ACS family, solute carrier family 17 (sodium-dependent inorganic phosphate cotransporter), member 6/7/8 [K12302]
  142951728: MFS transporter, ACS family, solute carrier family 17 (sodium-dependent inorganic phosphate cotransporter), member 6/7/8 [K12302]
  slc17a6b (142969985): MFS transporter, ACS family, solute carrier family 17 (sodium-dependent inorganic phosphate cotransporter), member 6/7/8 [K12302]
  slc5a7a (142933701): high-affinity choline transporter 1 [K14387]
  142948628: solute carrier family 32 (vesicular inhibitory amino acid transporter) [K15015]
  slc32a1 (142970757): solute carrier family 32 (vesicular inhibitory amino acid transporter) [K15015]
  prkcg (142969279): classical protein kinase C gamma type [K19663; EC 2.7.11.13]

This pathway is Neuroactive ligand signaling - Anarhichas minor (spotted wolffish).
KEGG pathway amir04082
Class: Environmental Information Processing > Signaling molecules and interaction

Neuroactive ligand signaling is a process where receptors and ligands on the cell membrane initiate intracellular signaling pathways. It plays a crucial role in the development of various brain disorders.
